Heme biosynthesis in Pseudobutyrivibrio xylanivorans MA3014

Genome GCF_008935055.1 (Clostridia); 4 of 14 orthologous groups present.

- GlnS, Glutamyl-tRNA synthetase (COG0008; EC 6.1.1.17): FXF36_RS11610 (WP_151624260.1, 482 aa), FXF36_RS13090 (WP_151624804.1, 554 aa)
  tRNA(Glu) + L-glutamate + ATP = L-glutamyl-tRNA(Glu) + AMP + diphosphate
- HemN, Coproporphyrinogen III oxidase, SAM-dependent (COG0635; EC 1.3.98.3): FXF36_RS05615 (WP_151622859.1, 479 aa), FXF36_RS11575 (WP_151624250.1, 400 aa)
  coproporphyrinogen III + 2 S-adenosyl-L-methionine = protoporphyrinogen IX + 2 5'-deoxyadenosine + 2 L-methionine + 2 CO2
- FldA, Protoporphyrinogen IX dehydrogenase (menaquionone) (COG0716; EC 1.3.5.3): FXF36_RS05050 (WP_151622762.1, 173 aa), FXF36_RS06495 (WP_243143607.1, 226 aa), FXF36_RS07385 (WP_151623171.1, 146 aa), FXF36_RS10860 (WP_151623981.1, 148 aa)
  protoporphyrinogen IX + 3 a quinone = protoporphyrin IX + 3 a quinol
- CysG2, Siroheme synthase (precorrin-2 oxidase/ferrochelatase domain) (COG1648; EC 1.3.1.76): FXF36_RS06735 (WP_151623051.1, 210 aa)
  precorrin-2 + NAD(+) = sirohydrochlorin + NADH + 2 H(+)
Not found in this genome: HemA (COG0373), HemL (COG0001), HemB (COG0113), HemC (COG0181), HemD (COG1587), HemE (COG0407), HemF (COG0408), HemY (COG1232), HemJ (COG1981), HemH (COG0276)
